Organism: Durio zibethinus
Source: MapMan bin assignment (PLAZA 5.0)

Genes assigned to this bin (4):
Duzib052G0624 Duzib132G0460 Duzib147G0782 Duzib264G1085

MapMan bin: Protein homeostasis > ubiquitin-proteasome system > 26S proteasome > 19S regulatory particle > non-ATPase components > regulatory component RPN10
Identifier: 19.2.5.2.2.9
Parent bin: Protein homeostasis > ubiquitin-proteasome system > 26S proteasome > 19S regulatory particle > non-ATPase components
